Cell wall > cellulose > synthesis > cellulose synthase complex (CSC) > CSC components
Arabidopsis thaliana, MapMan bin assignment (Mercator4 X4, Ensembl Plants 39)

Identifier: 21.1.1.1.1
Parent bin: Cell wall > cellulose > synthesis > cellulose synthase complex (CSC)
Child terms with annotated genes: Cell wall > cellulose > synthesis > cellulose synthase complex (CSC) > CSC components > CesA-type catalytic component (4); Cell wall > cellulose > synthesis > cellulose synthase complex (CSC) > CSC components > CC-type microtubule-interacting component (2)

Cell wall > cellulose > synthesis > cellulose synthase complex (CSC) > CSC components > CesA-type catalytic component (4):
- CESA5 (cellulose synthase 5)
- CESA9 (cellulose synthase A9)
- CESA4 (cellulose synthase A4)
- CESA10 (cellulose synthase A catalytic subunit 3 UDP-forming-like protein)

Cell wall > cellulose > synthesis > cellulose synthase complex (CSC) > CSC components > CC-type microtubule-interacting component (2):
- AT1G45688 (uncharacterized protein)
- AT5G42860 (late embryogenesis abundant protein, group 2)
